A KEGG organism pathway
Organism: Bibersteinia trehalosi USDA-ARS-USMARC-189 (Prokaryotes > Bacteria > other Gammaproteobacteria > Bibersteinia)
Derived from the reference map by orthology, which does not show that the pathway is active here.

[Reaction sequence 1 (genes listed for only part of it)]
1. Palmitoyl-CoA => trans-Hexadec-2-enoyl-CoA. Reaction R01279. No gene is listed for this step.
2. trans-Hexadec-2-enoyl-CoA <=> (S)-3-Hydroxyhexadecanoyl-CoA. (S)-3-Hydroxyhexadecanoyl-CoA <=> trans-Hexadec-2-enoyl-CoA + H2O (R04738, EC 4.2.1.17). Catalysed by 3-hydroxyacyl-CoA dehydrogenase / enoyl-CoA hydratase / 3-hydroxybutyryl-CoA epimerase: F543_14060.
3. (S)-3-Hydroxyhexadecanoyl-CoA <=> 3-Oxopalmitoyl-CoA. (S)-3-Hydroxyhexadecanoyl-CoA + NAD+ <=> 3-Oxopalmitoyl-CoA + NADH + H+ (R04737, EC 1.1.1.35). Catalysed by 3-hydroxyacyl-CoA dehydrogenase / enoyl-CoA hydratase / 3-hydroxybutyryl-CoA epimerase: F543_14060.
4. 3-Oxopalmitoyl-CoA <=> Tetradecanoyl-CoA + Acetyl-CoA. Tetradecanoyl-CoA + Acetyl-CoA <=> CoA + 3-Oxopalmitoyl-CoA (R03991, EC 2.3.1.16). Catalysed by acetyl-CoA acyltransferase: F543_14070.
5. Tetradecanoyl-CoA => trans-Tetradec-2-enoyl-CoA. Reaction R03990. No gene is listed for this step.
6. trans-Tetradec-2-enoyl-CoA <=> (S)-3-Hydroxytetradecanoyl-CoA. (S)-3-Hydroxytetradecanoyl-CoA <=> trans-Tetradec-2-enoyl-CoA + H2O (R04740, EC 4.2.1.17). Catalysed by 3-hydroxyacyl-CoA dehydrogenase / enoyl-CoA hydratase / 3-hydroxybutyryl-CoA epimerase: F543_14060.
7. (S)-3-Hydroxytetradecanoyl-CoA <=> 3-Oxotetradecanoyl-CoA. (S)-3-Hydroxytetradecanoyl-CoA + NAD+ <=> 3-Oxotetradecanoyl-CoA + NADH (R04739, EC 1.1.1.35). Catalysed by 3-hydroxyacyl-CoA dehydrogenase / enoyl-CoA hydratase / 3-hydroxybutyryl-CoA epimerase: F543_14060.
8. 3-Oxotetradecanoyl-CoA <=> Lauroyl-CoA + Acetyl-CoA. Lauroyl-CoA + Acetyl-CoA <=> CoA + 3-Oxotetradecanoyl-CoA (R03858, EC 2.3.1.16). Catalysed by acetyl-CoA acyltransferase: F543_14070.
9. Lauroyl-CoA => 2-trans-Dodecenoyl-CoA. Reaction R03857. No gene is listed for this step.
10. 2-trans-Dodecenoyl-CoA <=> (S)-3-Hydroxydodecanoyl-CoA. (S)-3-Hydroxydodecanoyl-CoA <=> 2-trans-Dodecenoyl-CoA + H2O (R04170, EC 4.2.1.17). Catalysed by 3-hydroxyacyl-CoA dehydrogenase / enoyl-CoA hydratase / 3-hydroxybutyryl-CoA epimerase: F543_14060.
11. (S)-3-Hydroxydodecanoyl-CoA <=> 3-Oxododecanoyl-CoA. (S)-3-Hydroxydodecanoyl-CoA + NAD+ <=> 3-Oxododecanoyl-CoA + NADH + H+ (R04741, EC 1.1.1.35). Catalysed by 3-hydroxyacyl-CoA dehydrogenase / enoyl-CoA hydratase / 3-hydroxybutyryl-CoA epimerase: F543_14060.
12. 3-Oxododecanoyl-CoA <=> Decanoyl-CoA + Acetyl-CoA. Decanoyl-CoA + Acetyl-CoA <=> CoA + 3-Oxododecanoyl-CoA (R04742, EC 2.3.1.16). Catalysed by acetyl-CoA acyltransferase: F543_14070.
13. Decanoyl-CoA => trans-Dec-2-enoyl-CoA. Reaction R04754. No gene is listed for this step.
14. trans-Dec-2-enoyl-CoA <=> (S)-Hydroxydecanoyl-CoA. (S)-Hydroxydecanoyl-CoA <=> trans-Dec-2-enoyl-CoA + H2O (R04744, EC 4.2.1.17). Catalysed by 3-hydroxyacyl-CoA dehydrogenase / enoyl-CoA hydratase / 3-hydroxybutyryl-CoA epimerase: F543_14060.
15. (S)-Hydroxydecanoyl-CoA <=> 3-Oxodecanoyl-CoA. Reaction R04743. No gene is listed for this step.
16. 3-Oxodecanoyl-CoA <=> Octanoyl-CoA + Acetyl-CoA. Octanoyl-CoA + Acetyl-CoA <=> CoA + 3-Oxodecanoyl-CoA (R03778, EC 2.3.1.16). Catalysed by acetyl-CoA acyltransferase: F543_14070.
17. Octanoyl-CoA => trans-Oct-2-enoyl-CoA. Reaction R03777. No gene is listed for this step.
18. trans-Oct-2-enoyl-CoA <=> (S)-3-Hydroxyoctanoyl-CoA. (S)-3-Hydroxyoctanoyl-CoA <=> trans-Oct-2-enoyl-CoA + H2O (R04746, EC 4.2.1.17). Catalysed by 3-hydroxyacyl-CoA dehydrogenase / enoyl-CoA hydratase / 3-hydroxybutyryl-CoA epimerase: F543_14060.
19. (S)-3-Hydroxyoctanoyl-CoA <=> 3-Oxooctanoyl-CoA. (S)-3-Hydroxyoctanoyl-CoA + NAD+ <=> 3-Oxooctanoyl-CoA + NADH + H+ (R04745, EC 1.1.1.35). Catalysed by 3-hydroxyacyl-CoA dehydrogenase / enoyl-CoA hydratase / 3-hydroxybutyryl-CoA epimerase: F543_14060.
20. 3-Oxooctanoyl-CoA <=> Hexanoyl-CoA + Acetyl-CoA. Hexanoyl-CoA + Acetyl-CoA <=> CoA + 3-Oxooctanoyl-CoA (R04747, EC 2.3.1.16). Catalysed by acetyl-CoA acyltransferase: F543_14070.
21. Hexanoyl-CoA => trans-Hex-2-enoyl-CoA. Reaction R04751. No gene is listed for this step.
22. trans-Hex-2-enoyl-CoA <=> (S)-Hydroxyhexanoyl-CoA. (S)-Hydroxyhexanoyl-CoA <=> trans-Hex-2-enoyl-CoA + H2O (R04749, EC 4.2.1.17). Catalysed by 3-hydroxyacyl-CoA dehydrogenase / enoyl-CoA hydratase / 3-hydroxybutyryl-CoA epimerase: F543_14060.
23. (S)-Hydroxyhexanoyl-CoA <=> 3-Oxohexanoyl-CoA. (S)-Hydroxyhexanoyl-CoA + NAD+ <=> 3-Oxohexanoyl-CoA + NADH + H+ (R04748, EC 1.1.1.35). Catalysed by 3-hydroxyacyl-CoA dehydrogenase / enoyl-CoA hydratase / 3-hydroxybutyryl-CoA epimerase: F543_14060.
24. 3-Oxohexanoyl-CoA <=> Butanoyl-CoA + Acetyl-CoA. Acetyl-CoA + Butanoyl-CoA <=> CoA + 3-Oxohexanoyl-CoA (R01177, EC 2.3.1.16, 2.3.1.9). Catalysed by acetyl-CoA C-acetyltransferase: F543_14990; acetyl-CoA acyltransferase: F543_14070.
25. Butanoyl-CoA => Crotonoyl-CoA. Reaction R01175. No gene is listed for this step.
26. Crotonoyl-CoA <=> (S)-3-Hydroxybutanoyl-CoA. (S)-3-Hydroxybutanoyl-CoA <=> Crotonoyl-CoA + H2O (R03026, EC 4.2.1.17). Catalysed by 3-hydroxyacyl-CoA dehydrogenase / enoyl-CoA hydratase / 3-hydroxybutyryl-CoA epimerase: F543_14060.
27. (S)-3-Hydroxybutanoyl-CoA <=> Acetoacetyl-CoA. (S)-3-Hydroxybutanoyl-CoA + NAD+ <=> Acetoacetyl-CoA + NADH + H+ (R01975, EC 1.1.1.35). Catalysed by 3-hydroxyacyl-CoA dehydrogenase / enoyl-CoA hydratase / 3-hydroxybutyryl-CoA epimerase: F543_14060.
28. Acetoacetyl-CoA <=> Acetyl-CoA. 2 Acetyl-CoA <=> CoA + Acetoacetyl-CoA (R00238, EC 2.3.1.16, 2.3.1.9). Catalysed by acetyl-CoA C-acetyltransferase: F543_14990; acetyl-CoA acyltransferase: F543_14070.

[Further reactions]
* Hexadecanoic acid <=> Palmitoyl-CoA. ATP + Hexadecanoic acid + CoA <=> AMP + Palmitoyl-CoA + Diphosphate (R01280, EC 6.2.1.3). Catalysed by long-chain-fatty-acid---CoA ligase: F543_1420, F543_9100.
* (S)-3-Hydroxybutanoyl-CoA <=> (R)-3-Hydroxybutanoyl-CoA (R03276, EC 5.1.2.3). Catalysed by 3-hydroxyacyl-CoA dehydrogenase / enoyl-CoA hydratase / 3-hydroxybutyryl-CoA epimerase: F543_14060.
* Primary alcohol <=> Aldehyde. Primary alcohol + NAD+ <=> Aldehyde + NADH + H+ (R00623, EC 1.1.1.1). Catalysed by acetaldehyde dehydrogenase / alcohol dehydrogenase: F543_17680.

This pathway is Fatty acid degradation - Bibersteinia trehalosi USDA-ARS-USMARC-189.
KEGG pathway btrh00071
Class: Metabolism > Lipid metabolism

[Modules complete in this genome]
* beta-Oxidation, acyl-CoA synthesis (M00086)
